Carbohydrate-active enzymes of one genome, by CAZy family (locus or protein name [GenBank protein]).
Glycoside Hydrolases (GH) in 29 proteins; GlycosylTransferases (GT) in 45 proteins; Carbohydrate Esterases (CE) in 16 proteins; Carbohydrate-Binding Modules (CBM) in 5 proteins

GH3 (2): BN44_10274 (LpqI) [CCK50158.1]; BN44_10219 (BglS) [CCK50104.1]
GH5 (1): BN44_60613 [CCK53094.1]
GH6 (1): BN44_10072 (CelA) [CCK49967.1]
GH13 (4): BN44_10153 (TreS) [CCK50043.1]; BN44_11492 (GlgE) [CCK51264.1]; BN44_50456 (AglA) [CCK52457.1]; BN44_20133 (TreY) [CCK51509.1]
GH15 (1): BN44_50374 [CCK52381.1]
GH16 (1): BN44_10353 [CCK50231.1]
GH38 (1): BN44_10710 (fragment) [CCK50567.1]
GH57 (1): BN44_60525 [CCK53013.1]
GH65 (2): BN44_80059 [CCK53400.1]; BN44_40291 (OtsB) [CCK51954.1]
GH76 (1): BN44_10406 [CCK50279.1]
GH77 (1): BN44_40039 (MalQ) [CCK51722.1]
GH92 (1): BN44_10646 [CCK50505.1]
GH183 (2): BN44_40003 [CCK51690.1]; BN44_120106 [CCK53714.1]
GHnc (8): BN44_50358 (RpfD) [CCK52365.1]; BN44_11137 (LpqU) [CCK50947.1]; BN44_40147 (RpfC) [CCK51821.1]; BN44_120329 [CCK53914.1]; BN44_11376 [CCK51160.1]; BN44_50433 (RpfE) [CCK52436.1]; BN44_10949 (RpfA) [CCK50781.1]; BN44_50520 [CCK52513.1]
GT1 (5): BN44_20088 [CCK51465.1]; BN44_20090 [CCK51467.1]; BN44_60442 [CCK52938.1]; BN44_60439 [CCK52935.1]; BN44_60197 [CCK52711.1]
GT2 (14): BN44_20079 [CCK51457.1]; BN44_20059 [CCK51439.1]; BN44_60434 [CCK52930.1]; BN44_20077 [CCK51455.1]; BN44_10769 [CCK50616.1]; BN44_120215 (GlfT) [CCK53819.1]; BN44_120020 [CCK53634.1]; BN44_120190 (GlfT) [CCK53794.1]; BN44_120194 [CCK53798.1]; BN44_40342 (PpM) [CCK52001.1]; BN44_70052 [CCK53260.1]; BN44_10600 (fragment) [CCK50460.1]; BN44_20081 [CCK51459.1]; BN44_20083 [CCK51461.1]
GT4 (8): BN44_10259 [CCK50144.1]; BN44_40005 [CCK51692.1]; BN44_10618 (PimB) [CCK50478.1]; BN44_10539 (MshA) [CCK50403.1]; BN44_50123 [CCK52152.1]; BN44_11353 [CCK51140.1]; BN44_60526 [CCK53014.1]; BN44_60073 (PimA) [CCK52600.1]
GT20 (1): BN44_80165 (OtsA) [CCK53493.1]
GT28 (1): BN44_50085 (MurG) [CCK52119.1]
GT35 (1): BN44_11494 (GlgP) [CCK51265.1]
GT39 (1): BN44_11116 [CCK50927.1]
GT51 (2): BN44_120079 (PonA) [CCK53687.1]; BN44_10059 [CCK49954.1]
GT53 (3): BN44_120203 (EmbB) [CCK53807.1]; BN44_120201 (EmbC) [CCK53805.1]; BN44_120202 (EmbA) [CCK53806.1]
GT81 (1): BN44_11349 [CCK51136.1]
GT83 (1): BN44_20194 [CCK51565.1]
GT85 (1): BN44_120200 [CCK53804.1]
GT87 (2): BN44_50116 [CCK52145.1]; BN44_11296 (PimE) [CCK51087.1]
GT89 (1): BN44_120212 [CCK53816.1]
GT119 (2): BN44_50087 (FtsW) [CCK52120.1]; BN44_10023 (RodA) [CCK49920.1]
GTnc (1): BN44_20089 (WbbL) [CCK51466.1]
CE1 (6): BN44_11045 (fragment) [CCK50863.1]; BN44_11047 (fragment) [CCK50864.1]; BN44_10156 (FbpC) [CCK50046.1]; BN44_40149 (FbpB) [CCK51823.1]; BN44_120210 (FbpD) [CCK53814.1]; BN44_120211 (FbpA) [CCK53815.1]
CE4 (1): BN44_11220 [CCK51020.1]
CE5 (6): BN44_40008 [CCK51695.1]; BN44_120123 [CCK53731.1]; BN44_80128 (CuT) [CCK53459.1]; BN44_50253 (CuT) [CCK52275.1]; BN44_80127 (CuT) [CCK53458.1]; BN44_40266 (CfP) [CCK51930.1]
CE9 (1): BN44_70132 (NagA) [CCK53336.1]
CE14 (2): BN44_11199 (McA) [CCK51001.1]; BN44_11308 (MshB) [CCK51099.1]
CBM2 (1): BN44_40270 [CCK51934.1]
CBM13 (1): BN44_11596 [CCK51354.1]
CBM48+GH13 (2): BN44_11491 (GlgB) [CCK51263.1]; BN44_20134 (TreX) [CCK51510.1]
CBM50+CBM50+CBM50 (1): BN44_11440 [CCK51221.1]

Name of this entry: Mycobacterium canettii CIPT 140060008.